Solute transport > carrier-mediated transport > APC superfamily > AAAP family > proline transporter (ProT)
Populus trichocarpa, MapMan bin assignment (PLAZA 5.0)

Identifier: 24.2.3.4.3
Parent bin: Solute transport > carrier-mediated transport > APC superfamily > AAAP family

Genes assigned to this bin (2):
- LOC7487999 (proline transporter 2)
- LOC7490352 (proline transporter 1)
